Reactions with no subsystem in Stenotrophomonas nitritireducens 2001
Subsystem of EMBL GEMs Stenotrophomonas nitritireducens 2001, a genome-scale metabolic model of Stenotrophomonas nitritireducens 2001. It holds 17 reactions and 9 genes.

reaction | equation | compartment | EC | gene rule | PMID
ECOAH5_2: 3 hydroxyacyl CoA dehydratase  3 hydroxydodecanoyl CoA | (S)-3-Hydroxydodecanoyl-CoA ⇌ H2O + Trans Dodec 2 enoyl CoA | cytosol | - | - | -
GRXR: Glutaredoxin reductase | Glutaredoxin (oxidized) + 2 Reduced glutathione → Glutaredoxin (reduced) + Oxidized glutathione | cytosol | 1.8.4.2 | WP_062166369.1 or WP_062168941.1 | -
SCYSSL_1: SCYSSL | 2 Reduced glutathione + S-Sulfo-L-cysteine ⇌ L-Cysteine + Oxidized glutathione + H+ + Sulfite | cytosol | - | - | -
Growth: Biomass reaction | 0.000215957 10-Formyltetrahydrofolate + 0.497466 L-Alanine + 0.000215957 S-Adenosyl-L-methionine + 0.286451 L-Arginine + 0.233442 L-Asparagine + 0.233442 L-Aspartate + 52.4155 ATP + 0.00504062 Calcium + 0.00504062 Chloride + 0.000557809 CoA + 9.68419e-05 Co2+ + 0.129292 CTP + 0.000686609 Cu2+ + 0.0886878 L-Cysteine + 0.0253397 DATP + 0.0261638 DCTP + 0.0261638 DGTP + 0.0253397 DTTP + 0.000215957 FAD + 0.00650293 Fe2+ + 0.00756142 Fe3+ + 0.254849 L-Glutamine + 0.254849 L-Glutamate + 0.59329 Glycine + 0.208303 GTP + 47.0666 H2O + 0.0917461 L-Histidine + 0.281354 L-Isoleucine + 0.189029 Potassium + 0.436303 L-Leucine + 0.332324 L-Lysine + 0.148832 L-Methionine + 0.00840103 Magnesium + 0.000215957 5,10-Methylenetetrahydrofolate + 0.000669178 Mn2+ + 9.68419e-05 Menaquinol 8 + 0.00177318 NAD+ + 0.000432883 NADP+ + 0.179414 L-Phenylalanine + 0.214074 L-Proline + 0.000215957 Pyridoxal 5'-phosphate + 0.000215957 Riboflavin + 0.208977 L-Serine + 0.004201 Sulfate + 0.000215957 5,6,7,8-Tetrahydrofolate + 0.000215957 Thiamine diphosphate + 0.245675 L-Threonine + 0.0550478 L-Tryptophan + 0.133541 L-Tyrosine + 0.0968419 Undecaprenyl-diphospho-N-acetylmuramoyl-(N-acetylglucosamine)-L-ala-D-glu-meso-2,6-diaminopimeloyl-D-ala-D-ala + 0.139553 UTP + 0.409798 L-Valine + 0.000330231 Zinc → 52.2462 ADP + 52.2462 H+ + 52.242 Phosphate + 0.749462 Diphosphate | cytosol | - | - | -
GTHPe_1: Glutathione peroxidase | Oxidized glutathione + 2 H2O ⇌ 2 Reduced glutathione + Hydrogen peroxide | extracellular space | - | WP_062171307.1 | -
HACD1_2: 3 hydroxyacyl CoA dehydrogenase  acetoacetyl CoA | Acetoacetyl-CoA + H+ + NADH ⇌ NAD+ + S 3 Hydroxybutyryl CoA | cytosol | - | WP_062167933.1 | -
ECOAH1_2: 3 hydroxyacyl CoA dehydratase  3 hydroxybutanoyl CoA | S 3 Hydroxybutyryl CoA ⇌ Crotonoyl-CoA + H2O | cytosol | - | - | -
KARA1i: Acetohydroxy acid isomeroreductase | (S)-2-Acetolactate + H+ + NADPH → (R)-2,3-Dihydroxy-3-methylbutanoate + NADP+ | cytosol | 1.1.1.86 | WP_062166829.1 | -
KAT2: 3-ketoacyl-CoA thiolase | 3-Oxohexanoyl-CoA + CoA → Acetyl-CoA + Butanoyl-CoA | cytosol | 2.3.1.9 | WP_062168407.1 or WP_062171049.1 | -
HMGCOASi: Hydroxymethylglutaryl CoA synthase (ir) | Acetoacetyl-CoA + Acetyl-CoA + H2O → CoA + H+ + Hydroxymethylglutaryl CoA | cytosol | 2.3.3.10 | - | -
KAT3: 3-ketoacyl-CoA thiolase | 3-Oxooctanoyl-CoA + CoA → Acetyl-CoA + Hexanoyl-CoA (n-C6:0CoA) | cytosol | 2.3.1.9 | WP_062171049.1 | -
KAT4: 3-ketoacyl-CoA thiolase | 3-Oxodecanoyl-CoA + CoA → Acetyl-CoA + Octanoyl-CoA (n-C8:0CoA) | cytosol | 2.3.1.9 | WP_062171049.1 | -
KAT5: 3-ketoacyl-CoA thiolase | 3-Oxododecanoyl-CoA + CoA → Acetyl-CoA + Decanoyl-CoA (n-C10:0CoA) | cytosol | 2.3.1.9 | WP_062171049.1 | -
KAT6: 3-ketoacyl-CoA thiolase | 3-Oxotetradecanoyl-CoA + CoA → Acetyl-CoA + Dodecanoyl-CoA (n-C12:0CoA) | cytosol | 2.3.1.9 | WP_062171049.1 | -
KAT7: 3-ketoacyl-CoA thiolase | 3-Oxohexadecanoyl-CoA + CoA → Acetyl-CoA + Tetradecanoyl-CoA (n-C14:0CoA) | cytosol | 2.3.1.9 | WP_062171049.1 | -
SDPTAi: Succinyldiaminopimelate transaminase | L-Glutamate + N-Succinyl-2-L-amino-6-oxoheptanedioate → 2-Oxoglutarate + N-Succinyl-LL-2,6-diaminoheptanedioate | cytosol | 2.6.1.17 | WP_062171440.1 | -
XYLI2i: Xylose isomerase | D-Fructose → D-Glucose | cytosol | 5.3.1.5 | WP_062165918.1 | -